Organism: Vanilla planifolia
Source: MapMan bin assignment (PLAZA 5.0)

Genes assigned to this bin (6):
HPP92_001424, HPP92_001427, HPP92_011711, HPP92_012518, HPP92_024828, HPP92_026632

MapMan bin: Protein modification > glycosylation > N-linked glycosylation > paucimannosidic N-glycan formation > beta-N-acetylhexosaminidase (HEXO)
Identifier: 18.1.1.7.1
Parent bin: Protein modification > glycosylation > N-linked glycosylation > paucimannosidic N-glycan formation
